One subsystem of KBase model GCF_000016665.1, a genome-scale metabolic model of Roseiflexus sp. RS-1: 4 reactions and 5 genes.
The model file names no subsystems; reactions are grouped by the subsystem or pathway that their identifiers have in BiGG, VMH, KEGG or MetaCyc, so a group may be only a fragment of its pathway.

1. D-xylose aldose-ketose-isomerase, EC 5.3.1.5
   Xylose <=> D-Lyxulose  (cytosol)
   Genes: ROSERS_RS14845

2. ATP:D-xylulose 5-phosphotransferase, EC 2.7.1.17
   ATP + D-Lyxulose <=> ADP + H+ + D-Xylulose5-phosphate  (cytosol)
   Genes: ROSERS_RS14855 and ROSERS_RS23380

3. ATP:L-xylulose 1-phosphotransferase, EC 2.7.1.5
   ATP + L-Lyxulose <=> ADP + H+ + L-Xylulose 1-phosphate  (cytosol)
   Genes: ROSERS_RS14065

4. D-Mannonate:NAD+ 5-oxidoreductase, EC 1.1.1.57
   NAD + D-Mannonate <=> NADH + H+ + D-Fructuronate  (cytosol)
   Genes: ROSERS_RS19200

Genes: ROSERS_RS14855, ROSERS_RS23380, ROSERS_RS14845, ROSERS_RS14065, ROSERS_RS19200

Subsystem: Pentose and glucuronate interconversions